3-deoxy-D-manno-octulosonate biosynthesis in Skermanella aerolata

Class: Carbohydrate biosynthesis. Proteins placed by automatic annotation (unreviewed entries).

Sub-pathway: 3-deoxy-D-manno-octulosonate from D-ribulose 5-phosphate
Step 2 of 3: 3-deoxy-8-phosphooctulonate synthase (EC 2.5.1.55). Genes: kdsA (SAE02_52040, A0A512DX79)
  D-arabinose 5-phosphate + phosphoenolpyruvate + H2O = 3-deoxy-alpha-D-manno-2-octulosonate-8-phosphate + phosphate [RHEA:14053]
